FAD biosynthesis in Vreelandella sedimenti

Class: Cofactor biosynthesis. Proteins placed by automatic annotation (unreviewed entries).

Sub-pathway: FAD from FMN
Step 1 of 1: FAD synthase (EC 2.7.7.2); riboflavin kinase (EC 2.7.1.26). Genes: ribF (HZU72_22295, A0A7Z0NCN2)
  FMN + ATP + H(+) = FAD + diphosphate [RHEA:17237]
  riboflavin + ATP = FMN + ADP + H(+) [RHEA:14357]
